One subsystem of AGORA2 Providencia burhodogranariea DSM 19968, a genome-scale metabolic model of Providencia burhodogranariea DSM 19968, version 2.01: 10 reactions and 15 genes.
Reactions are grouped by the subsystem they have in other AGORA2 strains.

- L-alanine <-> D-alanine in the cytoplasm. Alanine Racemase (EC 5.1.1.1), encoded by OOA_RS04770 or OOA_RS19065 or OOA_RS06160.
- 2 D-alanine + ATP -> ADP + D-Alanyl-D-alanine + H+ + phosphate in the cytoplasm. D-alanine--D-alanine ligase (EC 6.3.2.4), no gene assigned.
- D-alanine + FAD + H2O -> FADH2 + Ammonium + Pyruvate in the cytoplasm. D-Amino acid dehydrogenase (EC 1.4.99.1), encoded by OOA_RS04765.
- 2-methyl-3-oxopropanoate + L-alanine <-> (S)-3-aminoisobutyric acid + Pyruvate in the cytoplasm. ala-L[c]:3-oxopropanoate aminotransferase (EC 2.6.1.18), encoded by OOA_RS14005.
- N(omega)-(L-Arginino)succinate <-> L-arginine + Fumarate in the cytoplasm. Argininosuccinate Lyase (EC 4.3.2.1), encoded by OOA_RS17660.
- L-aspartate + ATP + L-citrulline -> AMP + N(omega)-(L-Arginino)succinate + H+ + Diphosphate in the cytoplasm. Argininosuccinate Synthase (EC 6.3.4.5), encoded by OOA_RS17665.
- L-aspartate + ATP + Ammonium -> AMP + L-asparagine + H+ + Diphosphate in the cytoplasm. asparagine synthetase (EC 6.3.1.1), encoded by OOA_RS18560.
- L-asparagine + H2O -> L-aspartate + Ammonium in the cytoplasm. L-Asparagine Amidohydrolase / Cyanoamino Acid Metabolism / Nitrogen Metabolism Ec:3.5.1.1 Ec:3.5.1.38, encoded by OOA_RS09345.
- L-aspartate -> Fumarate + Ammonium in the cytoplasm. L-aspartase (EC 4.3.1.1), encoded by OOA_RS12560.
- 2-Oxoglutarate + L-aspartate <-> L-glutamate + Oxaloacetate in the cytoplasm. Aspartate Transaminase (EC 2.6.1.1), encoded by OOA_RS00630 or OOA_RS06060 or OOA_RS09175 or OOA_RS05920 or OOA_RS06150.

Subsystem: Alanine and aspartate metabolism